A KEGG organism pathway
Organism: Komagataeibacter europaeus (Prokaryotes > Bacteria > Alphaproteobacteria > Komagataeibacter)
Derived from the reference map by orthology, which does not show that the pathway is active here.
Only part of this genome's gene assignments is listed here.

Reaction sequence 1
1. D-Glucose 1-phosphate => dTDP-glucose. dTTP + D-Glucose 1-phosphate <=> Diphosphate + dTDP-glucose (R02328, EC 2.7.7.24). Catalysed by glucose-1-phosphate thymidylyltransferase: rfbA (S101446_02240), S101446_03158.
2. dTDP-glucose => dTDP-4-oxo-6-deoxy-D-glucose. dTDP-glucose <=> dTDP-4-oxo-6-deoxy-D-glucose + H2O (R06513, EC 4.2.1.46). Catalysed by dTDP-glucose 4,6-dehydratase: rfbB (S101446_02241), S101446_03157.
3. dTDP-4-oxo-6-deoxy-D-glucose <=> dTDP-4-dehydro-beta-L-rhamnose (R06514, EC 5.1.3.13). Catalysed by dTDP-4-dehydrorhamnose 3,5-epimerase: rfbC (S101446_02313), S101446_03138.
4. dTDP-4-dehydro-beta-L-rhamnose => dTDP-L-rhamnose. dTDP-L-rhamnose + NADP+ <=> dTDP-4-dehydro-beta-L-rhamnose + NADPH + H+ (R02777, EC 1.1.1.133). Catalysed by dTDP-4-dehydrorhamnose reductase: rfbD (S101446_03137).

Reaction sequence 2 (genes listed for only part of it)
1. D-Ribulose 5-phosphate <=> D-Arabinose 5-phosphate. D-Arabinose 5-phosphate <=> D-Ribulose 5-phosphate (R01530, EC 5.3.1.13). Catalysed by arabinose-5-phosphate isomerase: kdsD (S101446_02941).
2. D-Arabinose 5-phosphate => 3-Deoxy-D-manno-octulosonate 8-phosphate. 3-Deoxy-D-manno-octulosonate 8-phosphate + Orthophosphate <=> Phosphoenolpyruvate + D-Arabinose 5-phosphate + H2O (R03254, EC 2.5.1.55). Catalysed by 2-dehydro-3-deoxyphosphooctonate aldolase (KDO 8-P synthase): kdsA (S101446_01161).
3. 3-Deoxy-D-manno-octulosonate 8-phosphate => 3-Deoxy-D-manno-octulosonate. Reaction R03350.
4. 3-Deoxy-D-manno-octulosonate => CMP-3-deoxy-D-manno-octulosonate. CTP + 3-Deoxy-D-manno-octulosonate <=> Diphosphate + CMP-3-deoxy-D-manno-octulosonate (R03351, EC 2.7.7.38). Catalysed by 3-deoxy-manno-octulosonate cytidylyltransferase (CMP-KDO synthetase): kdsB (S101446_00926).

Reaction sequence 3 (genes listed for only part of it)
1. Sedoheptulose 7-phosphate => D-glycero-beta-D-manno-Heptose 7-phosphate. Reaction R05645.
2. D-glycero-beta-D-manno-Heptose 7-phosphate => D-glycero-beta-D-manno-Heptose 1,7-bisphosphate. ATP + D-glycero-beta-D-manno-Heptose 7-phosphate <=> ADP + D-glycero-beta-D-manno-Heptose 1,7-bisphosphate (R05646, EC 2.7.1.167). Catalysed by D-beta-D-heptose 7-phosphate kinase / D-beta-D-heptose 1-phosphate adenosyltransferase: gmhC (S101446_02021).
3. D-glycero-beta-D-manno-Heptose 1,7-bisphosphate => D-glycero-beta-D-manno-Heptose 1-phosphate. Reaction R05647.
4. D-glycero-beta-D-manno-Heptose 1-phosphate => ADP-D-glycero-beta-D-manno-heptose. ATP + D-glycero-beta-D-manno-Heptose 1-phosphate <=> Diphosphate + ADP-D-glycero-beta-D-manno-heptose (R05644, EC 2.7.7.70). Catalysed by D-beta-D-heptose 7-phosphate kinase / D-beta-D-heptose 1-phosphate adenosyltransferase: gmhC.
5. ADP-D-glycero-beta-D-manno-heptose <=> ADP-L-glycero-beta-D-manno-heptose (R05176, EC 5.1.3.20). Catalysed by ADP-L-glycero-D-manno-heptose 6-epimerase: gmhD (S101446_02654).

Reaction sequence 4 (genes listed for only part of it)
1. UDP-N-acetyl-alpha-D-glucosamine => UDP-N-acetyl-2-amino-2-deoxy-D-glucuronate. UDP-N-acetyl-alpha-D-glucosamine + 2 NAD+ + H2O <=> UDP-N-acetyl-2-amino-2-deoxy-D-glucuronate + 2 NADH + 2 H+ (R00421, EC 1.1.1.136). Catalysed by UDP-N-acetyl-D-glucosamine/UDP-N-acetyl-D-galactosamine dehydrogenase: wbpO (S101446_01883).
2. UDP-N-acetyl-2-amino-2-deoxy-D-glucuronate <=> UDP-N-acetyl-D-galactosaminuronic acid. Reaction R08706.
3. From the substrate of step 1: UDP-N-acetyl-alpha-D-glucosamine => UDP-N-acetyl-D-galactosamine. Reaction R00418.
4. UDP-N-acetyl-D-galactosamine => UDP-N-acetyl-D-galactosaminuronic acid. UDP-N-acetyl-D-galactosamine + 2 NAD+ + H2O <=> UDP-N-acetyl-D-galactosaminuronic acid + 2 NADH + 2 H+ (R06894, EC 1.1.1.-). Catalysed by UDP-N-acetyl-D-glucosamine/UDP-N-acetyl-D-galactosamine dehydrogenase: wbpO.

Further reactions
* UDP-glucose => UDP-glucuronate. UDP-glucose + H2O + 2 NAD+ <=> UDP-glucuronate + 2 NADH + 2 H+ (R00286, EC 1.1.1.22). Catalysed by UDPglucose 6-dehydrogenase: ugdH (S101446_01879), S101446_03146.
* UDP-2-acetamido-2-deoxy-alpha-D-ribo-hex-3-uluronate => UDP-2-acetamido-3-amino-2,3-dideoxy-alpha-D-glucuronate. UDP-2-acetamido-2-deoxy-alpha-D-ribo-hex-3-uluronate + L-Glutamate <=> UDP-2-acetamido-3-amino-2,3-dideoxy-alpha-D-glucuronate + 2-Oxoglutarate (R10141, EC 2.6.1.98). Catalysed by UDP-2-acetamido-2-deoxy-ribo-hexuluronate aminotransferase: wbpE (S101446_03008).
* D-Mannose 1-phosphate <=> GDP-mannose. GTP + D-Mannose 1-phosphate <=> Diphosphate + GDP-mannose (R00885, EC 2.7.7.13). Catalysed by mannose-1-phosphate guanylyltransferase / mannose-6-phosphate isomerase: manC (S101446_00168), algA (S101446_02700), S101446_03148.
* D-Glucose 1-phosphate <=> UDP-glucose. UTP + D-Glucose 1-phosphate <=> Diphosphate + UDP-glucose (R00289, EC 2.7.7.9). Catalysed by UTP--glucose-1-phosphate uridylyltransferase: ugp2 (S101446_00945).
* N-Acetyl-alpha-D-glucosamine 1-phosphate => UDP-N-acetyl-alpha-D-glucosamine. UTP + N-Acetyl-alpha-D-glucosamine 1-phosphate <=> Diphosphate + UDP-N-acetyl-alpha-D-glucosamine (R00416, EC 2.7.7.23). Catalysed by bifunctional UDP-N-acetylglucosamine pyrophosphorylase / glucosamine-1-phosphate N-acetyltransferase: glmU (S101446_00006).

Name of this pathway: O-Antigen nucleotide sugar biosynthesis - Komagataeibacter europaeus
KEGG pathway keu00541
Class: Metabolism > Glycan biosynthesis and metabolism

Modules complete in this genome
* dTDP-L-Rha biosynthesis, Glc-1P => dTDP-L-Rha (M00793)
